Pentose phosphate pathway in Rodentibacter ratti

Class: Carbohydrate degradation. Proteins placed by automatic annotation (unreviewed entries).

Sub-pathway: D-ribose 5-phosphate from D-ribulose 5-phosphate (non-oxidative stage)
Step 1 of 1: ribose-5-phosphate isomerase (EC 5.3.1.6). Genes: rpiA (BKG92_09040, A0A1V3KUE6)
  aldehydo-D-ribose 5-phosphate = D-ribulose 5-phosphate [RHEA:14657]

Sub-pathway: D-glyceraldehyde 3-phosphate and beta-D-fructose 6-phosphate from D-ribose 5-phosphate and D-xylulose 5-phosphate (non-oxidative stage)
Step 2 of 3: transaldolase (EC 2.2.1.2). Genes: tal (BKG92_01120, A0A1V3L2G1)
  D-sedoheptulose 7-phosphate + D-glyceraldehyde 3-phosphate = D-erythrose 4-phosphate + beta-D-fructose 6-phosphate [RHEA:17053]

Sub-pathway: D-ribulose 5-phosphate from D-glucose 6-phosphate (oxidative stage)
Step 1 of 3: glucose-6-phosphate dehydrogenase (NADP(+)) (EC 1.1.1.49); glucose-6-phosphate dehydrogenase [NAD(P)(+)] (EC 1.1.1.363). Genes: zwf (BKG92_09115, A0A1V3KUI0)
  D-glucose 6-phosphate + NADP(+) = 6-phospho-D-glucono-1,5-lactone + NADPH + H(+) [RHEA:15841]
Step 2 of 3: 6-phosphogluconolactonase (EC 3.1.1.31). Genes: pgl (BKG92_09110, A0A1V3KUG3)
  6-phospho-D-glucono-1,5-lactone + H2O = 6-phospho-D-gluconate + H(+) [RHEA:12556]
Step 3 of 3: phosphogluconate dehydrogenase (NADP(+)-dependent, decarboxylating) (EC 1.1.1.44). Genes: BKG92_09090 (A0A1V3KUT0)
  6-phospho-D-gluconate + NADP(+) = D-ribulose 5-phosphate + CO2 + NADPH [RHEA:10116]
